Pathway: Ascorbate and aldarate metabolism - Kribbella sp. CA-293567
KEGG pathway kri00053
Organism: Kribbella sp. CA-293567 (Prokaryotes > Bacteria > Actinomycetota > Kribbella)
Projected from a reference pathway through KEGG orthologs, so not all of it need apply to this organism.
Only part of this genome's gene assignments is listed here.
Class: Metabolism > Carbohydrate metabolism

[Reactions]
* L-Gulonate <=> L-Gulono-1,4-lactone. L-Gulono-1,4-lactone + H2O <=> L-Gulonate (R02933, EC 3.1.1.17). Catalysed by gluconolactonase: OX958_29470.
* D-Glucuronolactone <=> D-Glucarate. D-Glucuronolactone + NAD+ + 2 H2O <=> D-Glucarate + NADH + H+ (R02957, EC 1.2.1.3). Catalysed by aldehyde dehydrogenase (NAD+): OX958_29580.
* 2,5-Dioxopentanoate <=> 2-Oxoglutarate. 2,5-Dioxopentanoate + NADP+ + H2O <=> 2-Oxoglutarate + NADPH + H+ (R00264, EC 1.2.1.3). Catalysed by aldehyde dehydrogenase (NAD+): OX958_29580.
